Metabolic network bigg_iJN678 of Synechocystis sp. (strain ATCC 27184 / PCC 6803 / Kazusa): one group of reactions.

- Ornithine carbamoyltransferase (OCBT): carbamoyl phosphate + L-ornithine <=> H(+) + L-citrulline + phosphate [cytoplasm]. Genes: argF
- Methionine synthase (METS): (6S)-5-methyl-5,6,7,8-tetrahydrofolate + L-homocysteine => (6S)-5,6,7,8-tetrahydrofolate + L-methionine [cytoplasm]. Genes: metH
- S-adenosyl-L-methionine magnesium-protoporphyrin-IX O-methyltransferase (MPOMT): S-adenosyl-L-methionine + Magnesium protoporphyrin => S-adenosyl-L-homocysteine + Magnesium protoporphyrin monomethyl ester [cytoplasm]. Genes: chlM
- precorrin-6A synthase (deacetylating) (R05219): S-adenosyl-L-methionine + Precorrin 5 + H2O => S-adenosyl-L-homocysteine + Precorrin 6A + acetate [cytoplasm]
- Tocopherol O-methyltransferase (TOCOPHOM1): S-adenosyl-L-homocysteine + (+)-alpha-tocopherol <=> S-adenosyl-L-methionine + Gamma-Tocopherol [cytoplasm]. Genes: erg6
- Precorrin-6Y C5,15-methyltransferase (decarboxylating) (PC6YM): 2 S-adenosyl-L-methionine + precorrin-6B => 2 S-adenosyl-L-homocysteine + CO2 + Precorrin 8 [cytoplasm]. Genes: cbiE
- Precorrin-4 C11-methyltransferase (PC11M): S-adenosyl-L-methionine + Precorrin 4 => S-adenosyl-L-homocysteine + Precorrin 5 [cytoplasm]. Genes: cbiF
- Demethylphylloquinone methyltransferase (DMTPHT): S-adenosyl-L-methionine + demethylphylloquinone => S-adenosyl-L-homocysteine + phylloquinone + H(+) [cytoplasm]. Genes: menG
- Methionyl-tRNA formyltransferase (FMETTRS): (6R)-10-formyltetrahydrofolate + L-Methionyl-tRNA (Met) => (6S)-5,6,7,8-tetrahydrofolate + N-Formylmethionyl-tRNA [cytoplasm]. Genes: fmt
- Aminomethyltransferase (FOMETRi): (6S)-5-formyl-5,6,7,8-tetrahydrofolate + H(+) <=> (6R)-5,10-methenyltetrahydrofolate + H2O [cytoplasm]. Genes: gcvT
- Phosphoribosylglycinamide formyltransferase (GARFT): N(2)-formyl-N(1)-(5-phospho-beta-D-ribosyl)glycinamide + (6S)-5,6,7,8-tetrahydrofolate + H(+) <=> N(1)-(5-phospho-beta-D-ribosyl)glycinamide + (6R)-10-formyltetrahydrofolate [cytoplasm]. Genes: purT or purN
- Glycine hydroxymethyltransferase, reversible (GHMT2r): (6S)-5,6,7,8-tetrahydrofolate + L-serine <=> (6R)-5,10-methylene-5,6,7,8-tetrahydrofolate + glycine + H2O [cytoplasm]. Genes: glyA
- Glycine Cleavage System (GLYCL/GLYCL_2): (6S)-5,6,7,8-tetrahydrofolate + NAD(+) + glycine <=> NADH + (6R)-5,10-methylene-5,6,7,8-tetrahydrofolate + CO2 + NH4(+) [cytoplasm]. Genes: (lpdA and gcvH and gcvP and gcvT) or gcvT
- 3-methyl-2-oxobutanoate hydroxymethyltransferase (MOHMT): (6R)-5,10-methylene-5,6,7,8-tetrahydrofolate + 3-methyl-2-oxobutanoate + H2O => (6S)-5,6,7,8-tetrahydrofolate + 2-dehydropantoate [cytoplasm]. Genes: panB
- Thymidylate synthase (TMDS): (6R)-5,10-methylene-5,6,7,8-tetrahydrofolate + dUMP => dTMP + 7,8-dihydrofolate [cytoplasm]. Genes: sll1635
- Tocopherol O-methyltransferase(2) (TOCOPHOM2): S-adenosyl-L-homocysteine + H(+) + beta-tocopherol <=> S-adenosyl-L-methionine + delta-tocopherol [cytoplasm]. Genes: erg6
- DNA (cytosine-5-)-methyltransferase (DNAMTn2r): S-adenosyl-L-methionine + DNA => S-adenosyl-L-homocysteine + DNA 5-methylcytosine [cytoplasm]. Genes: slr0214
- Phosphoribosylaminoimidazolecarboxamide formyltransferase (AICART): 5-amino-1-(5-phospho-beta-D-ribosyl)imidazole-4-carboxamide + (6R)-10-formyltetrahydrofolate <=> (6S)-5,6,7,8-tetrahydrofolate + 5-formamido-1-(5-phospho-D-ribosyl)imidazole-4-carboxamide [cytoplasm]. Genes: purH
- Precorrin-2 C20-methyltransferase (PC20M): S-adenosyl-L-methionine + Dihydrosirohydrochlorin => S-adenosyl-L-homocysteine + Precorrin 3 A [cytoplasm]. Genes: cbiL
- Uroporphyrinogen methyltransferase (UPP3MT): 2 S-adenosyl-L-methionine + uroporphyrinogen III => 2 S-adenosyl-L-homocysteine + Dihydrosirohydrochlorin + H(+) [cytoplasm]. Genes: cobA
- 2-methyl-6-phytylbenzoquinone methyltransferase (MPBQ): S-adenosyl-L-homocysteine + 2,3-dimethyl-6-phytylbenzene-1,4-diol <=> S-adenosyl-L-methionine + 2-Methyl-6-phytylquinol [cytoplasm]. Genes: sll0418
- Precorrin-3B C17-methyltransferase (PC17M): S-adenosyl-L-methionine + Precorrin 3B => S-adenosyl-L-homocysteine + Precorrin 4 [cytoplasm]. Genes: cbiH
- Aspartate carbamoyltransferase (ASPCT): L-aspartate + carbamoyl phosphate => N-carbamoyl-L-aspartate + H(+) + phosphate [cytoplasm]. Genes: pyrB

Group: Transferases: transferring one-carbon groups (EC 2.1)
